Chromatin organisation > nucleosome remodeling > SWI/SNF chromatin remodeling complexes > core modules > component SWI3
Davidia involucrata, MapMan bin assignment (PLAZA 5.0)

Identifier: 12.4.1.1.2
Parent bin: Chromatin organisation > nucleosome remodeling > SWI/SNF chromatin remodeling complexes > core modules

Genes assigned to this bin (9):
Dinv23536, Dinv29376, Dinv42072, Dinv13759, Dinv27281, Dinv23176, Dinv11194, Dinv23175, Dinv14648
